Glucocorticoid biosynthesis

Organism: Sus scrofa
Source: Reactome R-SSC-194002; GO: glucocorticoid biosynthetic process (GO:0006704)

Inferred computationally, by protein orthology, from the curated human pathway; names of forms and residue numbers follow that pathway's proteins.

Parent pathway: Metabolism of steroid hormones

References, PMID: 15583024

Steps, following the curated links (steps without a link are placed after those that make their inputs):

Step 1: CYP17A1 17-hydroxylates PREG
Inputs: O2 + H+ + NADPH + PREG
Outputs: 17aHPREG + H2O + NADP+
Compartment: cytosol
Catalysed by: CYP17A1 [endoplasmic reticulum membrane], steroid 17-alpha-monooxygenase activity (EC 1.14.14.19, 1.14.14.32)
Where:
  PREG = pregnenolone
  17aHPREG = 17alpha-hydroxypregnenolone
References, PMID: 10406467
Followed by: step 2
Leads on, in another pathway, to: CYP17A1 cleaves 17aHPREG to DHA (in Androgen biosynthesis)

Step 2: 17-hydroxypregnenolone + NAD+ => pregn-5-ene-3,20-dione-17-ol + NADH + H+
Inputs: NAD + 17aHPREG
Outputs: H+ + pregn-5-ene-3,20-dione-17-ol + NADH
Compartment: cytosol
Catalysed by: 3-beta-HSD [endoplasmic reticulum membrane], 3-beta-hydroxy-Delta5-steroid dehydrogenase (NAD+) activity (EC 1.1.1.145)
Where:
  pregn-5-ene-3,20-dione-17-ol = 17alpha-hydroxypregn-5-ene-3,20-dione
  3-beta-HSD = any of HSD3B1 homodimer, HSD3B2 homodimer
  HSD3B1 homodimer = complex of 2 HSD3B1
  HSD3B2 homodimer = complex of 2 HSD3B2 (HSD3B1)
References, PMID: 2243100, 1944309, 12832414, 2770297
Followed by: step 3

Step 3: Pregn-5-ene-3,20-dione-17-ol isomerizes to 17-hydroxyprogesterone
Inputs: pregn-5-ene-3,20-dione-17-ol
Outputs: 17aHPROG
Compartment: cytosol
Catalysed by: 3-beta-HSD [endoplasmic reticulum membrane], steroid Delta-isomerase activity (EC 5.3.3.1)
Where:
  17aHPROG = 17alpha-hydroxyprogesterone
References, PMID: 2243100
Followed by: step 4

Step 4: CYP21A2 oxidises 17HPROG
Inputs: 17aHPROG + O2 + H+ + NADPH
Outputs: 11-deoxycortisol + H2O + NADP+
Compartment: cytosol
Catalysed by: CYP21A2 (CYP21A1) [endoplasmic reticulum membrane], progesterone 21-hydroxylase activity
References, PMID: 3038528, 3487786
Follows, from another pathway: CYP17A1 17-hydroxylates P4 to 17aHPROG (in Androgen biosynthesis)

Step 5: CYP11B1 oxidises 11DCORT
Inputs: 11DCORT + 2 NADPH + O2 + 2 H+
Outputs: 2 NADP+ + CORT + H2O
Compartment: mitochondrial matrix
Catalysed by: CYP11B2 [mitochondrial inner membrane], steroid 11-beta-monooxygenase activity (EC 1.14.15.4)
Activated by: POMC(138-176) [cytosol]
Where:
  11DCORT = 11-deoxycortisol
  CORT = cortisol
References, PMID: 2592361, 9536209, 1741400

Step 6: HSD11B2,HSD11B1 dimer oxidise CORT to COR
Inputs: CORT + NADP+
Outputs: H+ + NADPH + COR
Compartment: cytosol
Catalysed by: HSD11B2, HSD11B1 dimer [endoplasmic reticulum membrane], 11-beta-hydroxysteroid dehydrogenase (NAD+) activity
Where:
  COR = cortisone
  HSD11B2, HSD11B1 dimer = any of HSD11B1 dimer, HSD11B2
  HSD11B1 dimer = complex of 2 HSD11B1
References, PMID: 1885595, 2889032

Step 7: Corticosteroids bind to CBG in blood
Inputs: SERPINA6 + Corticosteroids
Outputs: CBG:Corticosteroids
Compartment: extracellular region
Catalysed by: SERPINA6, molecular carrier activity
Where:
  Corticosteroids = any of DOC, ALDO, CORT, P4
  DOC = 11-deoxycorticosterone
  ALDO = aldosterone
  P4 = progesterone
  CBG:Corticosteroids = complex of SERPINA6, Corticosteroids
References, PMID: 3299377, 7195404

Participating genes (8): CYP11B2, CYP17A1, CYP21A1, HSD11B1, HSD11B2, HSD3B1, POMC, SERPINA6